Organism: Labedella endophytica. Proteins placed by automatic annotation (unreviewed entries).

Sub-pathway: 5-aminolevulinate from L-glutamyl-tRNA(Glu)
Step 1 of 2: glutamyl-tRNA reductase (EC 1.2.1.70). Genes: hemA (ELQ94_10960, A0A433JUP5)
  (S)-4-amino-5-oxopentanoate + tRNA(Glu) + NADP(+) = L-glutamyl-tRNA(Glu) + NADPH + H(+) [RHEA:12344]
Step 2 of 2: glutamate-1-semialdehyde 2,1-aminomutase (EC 5.4.3.8). Genes: hemL (ELQ94_10855, A0A3S1CTE8)
  (S)-4-amino-5-oxopentanoate = 5-aminolevulinate [RHEA:14265]

Sub-pathway: coproporphyrinogen-III from 5-aminolevulinate
Step 1 of 4: porphobilinogen synthase (EC 4.2.1.24). Genes: hemB (ELQ94_10860, A0A433JUW6)
  2 5-aminolevulinate = porphobilinogen + 2 H2O + H(+) [RHEA:24064]
Step 3 of 4: uroporphyrinogen-III synthase (EC 4.2.1.75). Genes: ELQ94_10865 (A0A433JV50)
  hydroxymethylbilane = uroporphyrinogen III + H2O [RHEA:18965]
Step 4 of 4: uroporphyrinogen decarboxylase (EC 4.1.1.37). Genes: hemE (ELQ94_10955, A0A3S0XP95)
  uroporphyrinogen III + 4 H(+) = coproporphyrinogen III + 4 CO2 [RHEA:19865]

Pathway: protoporphyrin-IX biosynthesis (porphyrin-containing compound metabolism) in Labedella endophytica.
